# Amino acid metabolism > degradation > arginine > arginase

Organism: Fragaria vesca
Source: MapMan bin assignment (PLAZA 5.0)

Genes assigned to this bin (1):
- FvH4_7g11450

Identifier: 4.2.1.1
Parent bin: Amino acid metabolism > degradation > arginine
